One subsystem of Corynebacterium-Pseudopelargi (paromita98/RECONSTRUCTION-OF-GENOME-SCALE-METABOLIC-MODEL), a genome-scale metabolic model of Corynebacterium pseudopelargi: 4 reactions and 6 genes.

- Choline + Pyrroloquinoline-quinone => Betaine aldehyde + PQQH2 in the cytosol. Choline:(PQQ) 1-oxidoreductase (EC 1.1.99.1), encoded by NZ_CP033898_1_152448_154079.
- H2O + Betaine aldehyde + NAD => 2 H+ + NADH + BET in the cytosol. p-cumic alcohol:NAD+ oxidoreductase (EC 1.2.1.8), encoded by NZ_CP033898_1_149884_148424 or NZ_CP033898_1_152448_154079 or NZ_CP033898_1_1668525_1667101 or NZ_CP033898_1_1733825_1732392 or NZ_CP033898_1_1740723_1742165 or NZ_CP033898_1_743765_742236. KEGG R02565; MetaNetX MNXR96237.
- H2O + Betaine aldehyde + NADP <=> 2 H+ + NADPH + BET in the cytosol. p-Cumic alcohol:NADP+ oxidoreductase (EC 1.2.1.8), encoded by NZ_CP033898_1_149884_148424 or NZ_CP033898_1_152448_154079 or NZ_CP033898_1_1668525_1667101 or NZ_CP033898_1_1733825_1732392 or NZ_CP033898_1_1740723_1742165 or NZ_CP033898_1_743765_742236. KEGG R02566; MetaNetX MNXR96238.
- H2O + Betaine aldehyde + Pyrroloquinoline-quinone => H+ + BET + PQQH2 in the cytosol. Choline 1-oxidoreductase (EC 1.1.99.1), encoded by NZ_CP033898_1_152448_154079.

Genes: NZ_CP033898_1_149884_148424, NZ_CP033898_1_152448_154079, NZ_CP033898_1_1668525_1667101, NZ_CP033898_1_1733825_1732392, NZ_CP033898_1_1740723_1742165, NZ_CP033898_1_743765_742236

Subsystem: glycine betaine biosynthesis I (Gram-negative bacteria)